Organism: Nocardia brasiliensis ATCC 700358 HUJEG-1, genome GCF_000250675.2 (Actinomycetota); 2 of 3 orthologous groups of one pathway present.

- LipA, Lipoate synthase (COG0320; EC 2.8.1.8): O3I_RS11465 (WP_014983074.1, 338 aa)
  [[Fe-S] cluster scaffold protein carrying a second [4Fe-4S](2+) cluster] + N(6)-octanoyl-L-lysyl-[protein] + 2 oxidized [2Fe-2S]-[ferredoxin] + 2 S-adenosyl-L-methionine + 4 H(+) = [[Fe-S] cluster scaffold protein] + N(6)-[(R)-dihydrolipoyl]-L-lysyl-[protein] + 4 Fe(3+) + 2 hydrogen sulfide + 2 5'-deoxyadenosine + 2 L-methionine + 2 reduced [2Fe-2S]-[ferredoxin]
- LipB, Lipoate-protein ligase B (COG0321; EC 2.3.1.181): O3I_RS11470 (WP_014983075.1, 232 aa)
  octanoyl-[ACP] + L-lysyl-[protein] = N(6)-octanoyl-L-lysyl-[protein] + holo-[ACP] + H(+)
Not found in this genome: LplA (COG0095)

Pathway or system: Lipoate biosynthesis.
